D-alanine biosynthesis in Pseudomonas simiae

Class: Amino-acid biosynthesis. Proteins placed by automatic annotation (unreviewed entries).

Sub-pathway: D-alanine from L-alanine
Step 1 of 1: alanine racemase (EC 5.1.1.1). Genes: alr (PS417_27695, A0A1N7UQN4)
  L-alanine = D-alanine [RHEA:20249]
